A KEGG organism pathway
Organism: Xanthomonas tesorieronis (Prokaryotes > Bacteria > other Gammaproteobacteria > Xanthomonas)
The steps and any description are KEGG's general ones. This genome's genes are matched to them by orthology.
Only part of this genome's gene assignments is listed here.

[Genes]
- AB3X08_20525: exodeoxyribonuclease III [K01142; EC 3.1.11.2]
- ligA (AB3X08_10230): DNA ligase (NAD+) [K01972; EC 6.5.1.2]
- polA (AB3X08_21575): DNA polymerase I [K02335; EC 2.7.7.7]
- mutY (AB3X08_13880): A/G-specific adenine glycosylase [K03575; EC 3.2.2.31]
- ung (AB3X08_02880): uracil-DNA glycosylase [K03648; EC 3.2.2.27]
- recJ (AB3X08_11865): single-stranded-DNA-specific exonuclease [K07462; EC 3.1.-.-]
- mutM (AB3X08_22440): formamidopyrimidine-DNA glycosylase [K10563; EC 3.2.2.23, 4.2.99.18]
- nth (AB3X08_08575): endonuclease III [K10773; EC 3.2.2.-, 4.2.99.18]

Name of this pathway: Base excision repair - Xanthomonas tesorieronis
KEGG pathway xts03410
Class: Genetic Information Processing > Replication and repair
